Methionine biosynthesis in Aureliella helgolandensis Q31a

Genome GCF_007752135.1 (Planctomycetota); 7 of 10 orthologous groups present.

- ThrA, Homoserine dehydrogenase (COG0460; EC 1.1.1.3): Q31a_RS12145 (WP_145077915.1, 433 aa)
- MetC, Cystathionine gamma-synthase (COG0626; EC 2.5.1.48): Q31a_RS00970 (WP_145072691.1, 381 aa), Q31a_RS00975 (WP_145072693.1, 420 aa), Q31a_RS13850 (WP_145078693.1, 407 aa)
- MET2, Homoserine O-acetyltransferase (COG2021; EC 2.3.1.31): Q31a_RS01745 (WP_145073080.1, 594 aa)
- MET17, O-acetylhomoserine sulfhydrylase (COG2873; EC 2.5.1.49): Q31a_RS01740 (WP_145073077.1, 437 aa)
- MetH1, Methionine synthase I (cobalamin-dependent), methyltransferase domain (COG0646; EC 2.1.1.13): Q31a_RS26785 (WP_145085014.1, 1234 aa)
- MetH2, Methionine synthase I, cobalamin-binding domain (COG1410; EC 2.1.1.13): Q31a_RS26785 (WP_145085014.1, 1234 aa)
- MetK, S-adenosylmethionine synthetase (COG0192; EC 2.5.1.6): Q31a_RS01115 (WP_145072745.1, 390 aa)
Not found in this genome: MetA (COG1897), MetE (COG0620), MetK2 (COG1812)
